Organism: Olea europaea
Source: MapMan bin assignment (PLAZA 5.0)

Genes assigned to this bin (1):
- Oeu006125.1

MapMan bin: External stimuli response > pathogen > pattern-triggered immunity (PTI) network > fungal elicitor response > chitin receptor protein kinase (CEBiP)
Identifier: 26.9.1.2.2
Parent bin: External stimuli response > pathogen > pattern-triggered immunity (PTI) network > fungal elicitor response
